# Steroid degradation - Sphingomonas morindae
KEGG pathway smor00984
Organism: Sphingomonas morindae (Prokaryotes > Bacteria > Alphaproteobacteria > Sphingomonas)
Projected from a reference pathway through KEGG orthologs, so not all of it need apply to this organism.
Only part of this genome's gene assignments is listed here.
Class: Metabolism > Xenobiotics biodegradation and metabolism

Reactions:
* 3-[(3aS,4S,5R,7aS)-5-Hydroxy-7a-methyl-1-oxooctahydro-1H-inden-4-yl]-3-oxopropanoyl-CoA => Acetyl-CoA + (3aS,4S,5R,7aS)-5-Hydroxy-7a-methyl-1-oxooctahydro-1H-indene-4-carboxyl-CoA. 3-[(3aS,4S,5R,7aS)-5-Hydroxy-7a-methyl-1-oxooctahydro-1H-inden-4-yl]-3-oxopropanoyl-CoA + CoA <=> (3aS,4S,5R,7aS)-5-Hydroxy-7a-methyl-1-oxooctahydro-1H-indene-4-carboxyl-CoA + Acetyl-CoA (R13479, EC 2.3.1.16). Catalysed by acetyl-CoA acyltransferase: LHA26_10380.
* 9-Carboxy-6-methyl-3,7-dioxononanoyl-CoA => Acetyl-CoA + 7-Carboxy-4-methyl-5-oxoheptanoyl-CoA. 9-Carboxy-6-methyl-3,7-dioxononanoyl-CoA + CoA <=> 7-Carboxy-4-methyl-5-oxoheptanoyl-CoA + Acetyl-CoA (R13483, EC 2.3.1.16). Catalysed by acetyl-CoA acyltransferase: LHA26_10380.
* 3,24-Dioxocholest-4-en-26-oyl-CoA => Propanoyl-CoA + 3-Oxochol-4-en-24-oyl-CoA. 3,24-Dioxocholest-4-en-26-oyl-CoA + CoA <=> 3-Oxochol-4-en-24-oyl-CoA + Propanoyl-CoA (R13467, EC 2.3.1.16). Catalysed by acetyl-CoA acyltransferase: LHA26_10380.
* 3,22-Dioxochol-4-en-24-oyl-CoA => Acetyl-CoA + 3-Oxopregnene-20-carboxyl-CoA. 3,22-Dioxochol-4-en-24-oyl-CoA + CoA <=> 3-Oxopregnene-20-carboxyl-CoA + Acetyl-CoA (R13471, EC 2.3.1.16). Catalysed by acetyl-CoA acyltransferase: LHA26_10380.
